# Carbohydrate metabolism > starch metabolism > biosynthesis > ISA1-ISA2 isoamylase-type starch debranching complex > component ISA2

Organism: Manihot esculenta
Source: MapMan bin assignment (MapMan store resource 540)

Genes assigned to this bin (1):
- LOC110615721 (isoamylase 2, chloroplastic)

Identifier: 3.2.2.6.2
Parent bin: Carbohydrate metabolism > starch metabolism > biosynthesis > ISA1-ISA2 isoamylase-type starch debranching complex
